Organism: Daphnia pulex. Proteins placed by automatic annotation (unreviewed entries).

Member: cytochrome-c oxidase (EC 7.1.1.9). Genes: COI (A8UXJ5), cox1 (K4LLF8)
  4 Fe(II)-[cytochrome c] + O2 + 8 H(+)(in) = 4 Fe(III)-[cytochrome c] + 2 H2O + 4 H(+)(out) [RHEA:11436]
Other members. Genes: DAPPUDRAFT_311453 (E9FWY1), DAPPUDRAFT_230889 (E9GI31), DAPPUDRAFT_55751 (E9GXW8), DAPPUDRAFT_231290 (E9H1K4)

Pathway: oxidative phosphorylation (energy metabolism) in Daphnia pulex.
